Serine biosynthesis in Salidesulfovibrio onnuriiensis IOR2

Genome GCF_008001235.1 (Thermodesulfobacteriota); 2 of 4 orthologous groups present.

- SerB, Phosphoserine phosphatase (COG0560; EC 3.1.3.3): FGL65_RS04535 (WP_147819869.1, 404 aa)
  (1) O-phospho-L-serine + H2O = L-serine + phosphate. (2) O-phospho-D-serine + H2O = D-serine + phosphate
- GlyA, Glycine/serine hydroxymethyltransferase (COG0112; EC 2.1.2.1): FGL65_RS15915 (WP_147822243.1, 412 aa)
  (6R)-5,10-methylene-5,6,7,8-tetrahydrofolate + glycine + H2O = (6S)-5,6,7,8-tetrahydrofolate + L-serine
Not found in this genome: SerA (COG0111), SerC (COG1932)
